One subsystem of EMBL GEMs Desulfurella amilsii TR1, a genome-scale metabolic model of Desulfurella amilsii TR1: 6 reactions and 13 genes.
The model file names no subsystems; reactions are grouped by the subsystem or pathway that their identifiers have in BiGG, VMH, KEGG or MetaCyc, so a group may be only a fragment of its pathway.

1. Menaquinone:FAD oxidoreductase
   Flavin adenine dinucleotide reduced + Menaquinone 8 → Flavin adenine dinucleotide oxidized + Menaquinol 8  (cytosol)
   Genes: (WP_086033520.1 and WP_086033521.1 and WP_086034112.1) or (WP_086033777.1 and WP_086034426.1 and WP_086034427.1)

2. Flavodoxin : nadp reductase
   2 Flavodoxin reduced + H+ + Nicotinamide adenine dinucleotide - reduced + 2 Nicotinamide adenine dinucleotide phosphate ⇌ 2 Flavodoxin semi oxidized + Nicotinamide adenine dinucleotide + 2 Nicotinamide adenine dinucleotide phosphate - reduced  (cytosol)
   Genes: WP_086034116.1 and WP_086034804.1

3. Ferredoxin : nadp reductase
   H+ + Nicotinamide adenine dinucleotide - reduced + 2 Nicotinamide adenine dinucleotide phosphate + Ferredoxin (reduced form 4:2) → Nicotinamide adenine dinucleotide + 2 Nicotinamide adenine dinucleotide phosphate - reduced + Ferredoxin (oxidized form 4:2)  (cytosol)
   Genes: WP_086034116.1 and WP_086034804.1

4. NAD:FAD oxidoreductase
   Flavin adenine dinucleotide reduced + 2 Nicotinamide adenine dinucleotide + Ferredoxin (reduced form 4:2) ⇌ Flavin adenine dinucleotide oxidized + 2 Nicotinamide adenine dinucleotide - reduced + Ferredoxin (oxidized form 4:2)  (cytosol)
   Genes: (WP_086033520.1 and WP_086033521.1) or (WP_086033785.1 and WP_086033786.1) or (WP_086034426.1 and WP_086034427.1)

5. Rubredoxin oxidoreductase
   Nicotinamide adenine dinucleotide - reduced + 2 Rubredoxin oxidized → H+ + Nicotinamide adenine dinucleotide + 2 Rubredoxin reduced  (cytosol)
   Genes: WP_086034210.1 and WP_086034301.1

6. Rubredoxin oxygen reductase
   4 H+ + O2 + 4 Rubredoxin reduced → 2 H2O + 4 Rubredoxin oxidized  (cytosol)
   Genes: WP_086034053.1 and WP_086034301.1

Subsystem: Energy Metabolism